Molybdopterin biosynthesis in Streptomyces arboris

Class: Cofactor biosynthesis. Proteins placed by automatic annotation (unreviewed entries).

Member: molybdopterin molybdotransferase (EC 2.10.1.1). Genes: F5983_16630 (A0A5N5ERV3), F5983_07830 (A0A5N5ESY3)
  adenylyl-molybdopterin + molybdate = Mo-molybdopterin + AMP + H(+) [RHEA:35047]
Member: GTP 3',8-cyclase (EC 4.1.99.22). Genes: moaA (F5983_12300, A0A5N5ENG8)
  GTP + AH2 + S-adenosyl-L-methionine = (8S)-3',8-cyclo-7,8-dihydroguanosine 5'-triphosphate + 5'-deoxyadenosine + L-methionine + A + H(+) [RHEA:49576]
Member: cyclic pyranopterin monophosphate synthase (EC 4.6.1.17). Genes: moaC (F5983_16635, A0A5N5EM61)
  (8S)-3',8-cyclo-7,8-dihydroguanosine 5'-triphosphate = cyclic pyranopterin phosphate + diphosphate [RHEA:49580]
Other members. Genes: F5983_16640 (A0A5N5EZF5)
